Divinyl ether biosynthesis II (13-LOX)

Organism: Eragrostis tef
Source: Plant Reactome R-ETE-1119566; GO: ether biosynthetic process (GO:1901503)

Inferred computationally, by protein orthology, from the curated rice pathway; names of forms and residue numbers follow that pathway's proteins.

Parent pathway: Secondary metabolism

Steps:

Step 1: Lipoxygenase
LINA + O2 → 13-HPOD
Compartment: cytosol
Where:
  LINA = linoleic acid
  13-HPOD = 13(S)-HPODE